A KEGG organism pathway
Organism: Anopheles coustani (Eukaryotes > Animals > Insects > Diptera)
Derived from the reference map by orthology, which does not show that the pathway is active here.
Only part of this genome's gene assignments is listed here.

Interactions and regulation (reference wiring, genes placed by orthology):
- Key: -> activation, -| inhibition, => induced expression, =| repressed expression, --- binding, -+- dissociation, ..> indirect effect, -/- lost interaction, ... state change.
- Cbp80 --- Cbp20; Upf1
- Cpsf5 --- 131267376 [CPSF6_7]
- cbc --- Pcf11
- the complex of Fip1 + Cpsf73 + CPSF2 + CPSF1 + Clp --- the complex of Wdr33 + Wdr82 + 131258839 [PPP1C] + Ssu72
- Sym --- the complex of CstF50 + su(f)
- Rbp6 --- pAbp
- eRF1 --- the complex of Upf1 + Upf2 + Upf3
- the complex of Upf1 + Upf2 + Upf3 --- eRF3
- eRF3 --- pAbp
- 131269018 [SMG1] --- mts group (mts, tws, Pp2A-29B, 131266851 [PPP2R5])
- 131269018 [SMG1] -> Upf1 (phosphorylation, binding/association)
- mts group --- Smg5; Smg6
- Smg5 --- Upf1
- Smg6 --- Upf1
- HBS1 --- pelo

Genes:
- Rnmt (131259869): mRNA (guanine-N7-)-methyltransferase [K00565; EC 2.1.1.56]
- eRF1 (131271221): peptide chain release factor subunit 1 [K03265]
- eRF3 (131266370): peptide chain release factor subunit 3 [K03267]
- Pp2A-29B (131263142): serine/threonine-protein phosphatase 2A regulatory subunit A [K03456]
- tws (131261321): serine/threonine-protein phosphatase 2A regulatory subunit B [K04354]
- mts (131266684): serine/threonine-protein phosphatase 2A catalytic subunit [K04382; EC 3.1.3.16]
- Sym (131260964): symplekin [K06100]
- 131258839: serine/threonine-protein phosphatase alpha-2 isoform isoform X1 [K06269; EC 3.1.3.16]
- pelo (131262329): protein pelota [K06965]
- 131269018: serine/threonine-protein kinase SMG1 [K08873; EC 2.7.11.1]
- Smg6 (131268636): protein SMG6 [K11124; EC 3.1.-.-]
- Smg5 (131263446): protein SMG5 [K11125]
- 131266851: serine/threonine-protein phosphatase 2A 56 kDa regulatory subunit gamma isoform-like isoform X1 [K11584]
- Hel25E (131263238): ATP-dependent RNA helicase UAP56/SUB2 [K12812; EC 5.6.2.7]
- tsu (131263206): RNA-binding protein 8A [K12876]
- mago (131260757): protein mago nashi [K12877]
- Ref1 (131262275): THO complex subunit 4 [K12881]
- Cbp80 (131272057): nuclear cap-binding protein subunit 1 [K12882]
- Cbp20 (131272072): nuclear cap-binding protein subunit 2 [K12883]
- 131265611: ATP-dependent RNA helicase [K13025; EC 5.6.2.7]
- 131260770: RNA-binding protein FUS [K13098]
- Pnn (131271769): pinin [K13114]
- pAbp (131259369): polyadenylate-binding protein [K13126]
- mRNA-cap (131267623): mRNA-capping enzyme [K13917; EC 2.7.7.50, 3.6.1.74]
- Nxt1 (131267424): NTF2-related export protein 1/2 [K14285]
- Pym (131262904): partner of Y14 and mago [K14294]
- Bin1 (131272455): histone deacetylase complex subunit SAP18 [K14324]
- RnpS1 (131267497): RNA-binding protein with serine-rich domain 1 [K14325]
- Upf1 (131271749): regulator of nonsense transcripts 1 [K14326; EC 5.6.2.5, 5.6.2.3]
- Upf2 (131265866): regulator of nonsense transcripts 2 [K14327]
- Upf3 (131261840): regulator of nonsense transcripts 3 [K14328]
- hrg (131271522): poly(A) polymerase [K14376; EC 2.7.7.19]
- Pabp2 (131264333): polyadenylate-binding protein 2 [K14396]
- Cpsf5 (131262859): cleavage and polyadenylation specificity factor subunit 5 [K14397]
- 131267376: cleavage and polyadenylation specificity factor subunit 6/7 [K14398]
- cbc (131262244): polyribonucleotide 5'-hydroxyl-kinase [K14399; EC 2.7.1.78]
- Pcf11 (131260360): pre-mRNA cleavage complex 2 protein Pcf11 [K14400]
- CPSF1 (131260775): cleavage and polyadenylation specificity factor subunit 1 [K14401]
- CPSF2 (131260131): cleavage and polyadenylation specificity factor subunit 2 [K14402]
- Cpsf73 (131271895): cleavage and polyadenylation specificity factor subunit 3 [K14403; EC 3.1.27.-]
- Clp (131271375): cleavage and polyadenylation specificity factor subunit 4 [K14404]
- Fip1 (131271426): pre-mRNA 3'-end-processing factor FIP1 [K14405]
- CstF50 (131268661): cleavage stimulation factor subunit 1 [K14406]
- su(f) (131259945): cleavage stimulation factor subunit 3 [K14408]
- Rbp6 (131266988): RNA-binding protein Musashi homolog Rbp6 isoform X1 [K14411]
- HBS1 (131271588): elongation factor 1 alpha-like protein [K14416]
- Wdr82 (131263215): COMPASS component SWD2 [K14962]
- Wdr33 (131260752): polyadenylation factor subunit 2 [K15542]
- Ssu72 (131260630): RNA polymerase II subunit A C-terminal domain phosphatase SSU72 [K15544; EC 3.1.3.16]
- Dbp80 (131260611): ATP-dependent RNA helicase DDX19/DBP5 [K18655; EC 5.6.2.7]
- Gle1 (131270702): nucleoporin GLE1 [K18723]
- 131261349: TAR DNA-binding protein 43-like [K23600]

This pathway is mRNA surveillance pathway - Anopheles coustani.
KEGG pathway acos03015
Class: Genetic Information Processing > Translation
